MapMan bin: Redox homeostasis > ascorbate-based redox regulation > ascorbate metabolism > L-galactose biosynthesis pathway > L-galactose-1-phosphate phosphatase (VTC4)
Species: Hordeum vulgare
Database: MapMan bin assignment (PLAZA 5.0)
Identifier: 10.5.6.1.6
Parent bin: Redox homeostasis > ascorbate-based redox regulation > ascorbate metabolism > L-galactose biosynthesis pathway

Genes assigned to this bin (1):
- Horvu_MOREX_4H01G212700
